A KEGG organism pathway
Organism: Leifsonia xyli subsp. xyli CTCB07 (Prokaryotes > Bacteria > Actinomycetota > Leifsonia)
Derived from the reference map by orthology, which does not show that the pathway is active here.

## Interactions and regulation (reference wiring, genes placed by orthology)
  fliG acts indirectly on motA.

## Genes
  fliG (Lxx06340): flagellar motor switch protein [K02410]
  motA (Lxx06440): chemotaxis motility protein A [K02556]

Name of this pathway: Bacterial chemotaxis - Leifsonia xyli subsp. xyli CTCB07
KEGG pathway lxx02030
Class: Cellular Processes > Cell motility
